Pathway: Lysine biosynthesis - Bacillus glycinifermentans
KEGG pathway bgy00300
Organism: Bacillus glycinifermentans (Prokaryotes > Bacteria > Bacilli > Bacillus)
The steps and any description are KEGG's general ones. This genome's genes are matched to them by orthology.
Class: Metabolism > Amino acid metabolism

Lysine biosynthesis, acetyl-DAP pathway, aspartate => lysine (module M00525, complete in this genome):
Step 1: L-Aspartate => 4-Phospho-L-aspartate. ATP + L-Aspartate <=> ADP + 4-Phospho-L-aspartate (R00480, EC 2.7.2.4). Catalysed by aspartate kinase: yclM (BGLY_0477), lysC (BGLY_3382), dapG (BGLY_2095).
Step 2: 4-Phospho-L-aspartate => L-Aspartate 4-semialdehyde. L-Aspartate 4-semialdehyde + Orthophosphate + NADP+ <=> 4-Phospho-L-aspartate + NADPH + H+ (R02291, EC 1.2.1.11). Catalysed by aspartate-semialdehyde dehydrogenase: asd (BGLY_2094).
Step 3: L-Aspartate 4-semialdehyde => (2S,4S)-4-Hydroxy-2,3,4,5-tetrahydrodipicolinate. L-Aspartate 4-semialdehyde + Pyruvate <=> (2S,4S)-4-Hydroxy-2,3,4,5-tetrahydrodipicolinate + H2O (R10147, EC 4.3.3.7). Catalysed by 4-hydroxy-tetrahydrodipicolinate synthase: BGLY_4096, dapA (BGLY_2096).
Step 4: (2S,4S)-4-Hydroxy-2,3,4,5-tetrahydrodipicolinate => 2,3,4,5-Tetrahydrodipicolinate. 2,3,4,5-Tetrahydrodipicolinate + NAD+ + H2O <=> (2S,4S)-4-Hydroxy-2,3,4,5-tetrahydrodipicolinate + NADH + H+ (R04198, EC 1.17.1.8). Catalysed by 4-hydroxy-tetrahydrodipicolinate reductase: dapB (BGLY_2658). Alternatively: 2,3,4,5-Tetrahydrodipicolinate + NADP+ + H2O <=> (2S,4S)-4-Hydroxy-2,3,4,5-tetrahydrodipicolinate + NADPH + H+ (R04199, EC 1.17.1.8). Catalysed by 4-hydroxy-tetrahydrodipicolinate reductase: dapB.
Step 5: 2,3,4,5-Tetrahydrodipicolinate => N-Acetyl-L-2-amino-6-oxopimelate. 2,3,4,5-Tetrahydrodipicolinate + Acetyl-CoA + H2O <=> N-Acetyl-L-2-amino-6-oxopimelate + CoA (R04364, EC 2.3.1.89). Catalysed by tetrahydrodipicolinate N-acetyltransferase: dapH (BGLY_1625).
Step 6: N-Acetyl-L-2-amino-6-oxopimelate => N6-Acetyl-LL-2,6-diaminoheptanedioate. N6-Acetyl-LL-2,6-diaminoheptanedioate + 2-Oxoglutarate <=> N-Acetyl-L-2-amino-6-oxopimelate + L-Glutamate (R04467, EC 2.6.1.-). Catalysed by aminotransferase: patA (BGLY_1604).
Step 7: N6-Acetyl-LL-2,6-diaminoheptanedioate <=> LL-2,6-Diaminoheptanedioate. N6-Acetyl-LL-2,6-diaminoheptanedioate + H2O <=> Acetate + LL-2,6-Diaminoheptanedioate (R02733, EC 3.5.1.47). Catalysed by N-acetyldiaminopimelate deacetylase: BGLY_1626.
Step 8: LL-2,6-Diaminoheptanedioate <=> meso-2,6-Diaminoheptanedioate (R02735, EC 5.1.1.7). Catalysed by diaminopimelate epimerase: dapF (BGLY_3782).
Step 9: meso-2,6-Diaminoheptanedioate => L-Lysine. meso-2,6-Diaminoheptanedioate <=> L-Lysine + CO2 (R00451, EC 4.1.1.20). Catalysed by diaminopimelate decarboxylase: lysA (BGLY_2751).

Lysine biosynthesis, succinyl-DAP pathway, aspartate => lysine (module M00016, partly present):
Step 1: L-Aspartate => 4-Phospho-L-aspartate. Reaction R00480 (yclM, lysC, dapG), as in step 1 of module M00525.
Step 2: 4-Phospho-L-aspartate => L-Aspartate 4-semialdehyde. Reaction R02291 (asd), as in step 2 of module M00525.
Step 3: L-Aspartate 4-semialdehyde => (2S,4S)-4-Hydroxy-2,3,4,5-tetrahydrodipicolinate. Reaction R10147 (BGLY_4096, dapA), as in step 3 of module M00525.
Step 4: (2S,4S)-4-Hydroxy-2,3,4,5-tetrahydrodipicolinate => 2,3,4,5-Tetrahydrodipicolinate. Reaction R04198 (dapB), as in step 4 of module M00525. Alternatively: Reaction R04199 (dapB), as in step 4 of module M00525.
Step 5: 2,3,4,5-Tetrahydrodipicolinate => N-Succinyl-2-L-amino-6-oxoheptanedioate. Reaction R04365. No gene is listed for this step.
Step 6: N-Succinyl-2-L-amino-6-oxoheptanedioate <=> N-Succinyl-LL-2,6-diaminoheptanedioate. N-Succinyl-LL-2,6-diaminoheptanedioate + 2-Oxoglutarate <=> N-Succinyl-2-L-amino-6-oxoheptanedioate + L-Glutamate (R04475, EC 2.6.1.17). Catalysed by acetylornithine/N-succinyldiaminopimelate aminotransferase: BGLY_1237.
Step 7: N-Succinyl-LL-2,6-diaminoheptanedioate => LL-2,6-Diaminoheptanedioate. N-Succinyl-LL-2,6-diaminoheptanedioate + H2O <=> Succinate + LL-2,6-Diaminoheptanedioate (R02734, EC 3.5.1.18). Catalysed by succinyl-diaminopimelate desuccinylase: BGLY_3546.
Step 8: LL-2,6-Diaminoheptanedioate <=> meso-2,6-Diaminoheptanedioate. Reaction R02735 (dapF), as in step 8 of module M00525.
Step 9: meso-2,6-Diaminoheptanedioate => L-Lysine. Reaction R00451 (lysA), as in step 9 of module M00525.

Further reactions:
- meso-2,6-Diaminoheptanedioate => UDP-N-acetylmuramoyl-L-alanyl-gamma-D-glutamyl-meso-2,6-diaminopimelate. ATP + UDP-N-acetylmuramoyl-L-alanyl-D-glutamate + meso-2,6-Diaminoheptanedioate <=> ADP + Orthophosphate + UDP-N-acetylmuramoyl-L-alanyl-gamma-D-glutamyl-meso-2,6-diaminopimelate (R02788, EC 6.3.2.13). Catalysed by UDP-N-acetylmuramoyl-L-alanyl-D-glutamate--2,6-diaminopimelate ligase: murE (BGLY_1731).
- UDP-N-acetylmuramoyl-L-alanyl-gamma-D-glutamyl-meso-2,6-diaminopimelate => UDP-N-acetylmuramoyl-L-alanyl-D-glutamyl-6-carboxy-L-lysyl-D-alanyl-D-alanine. ATP + UDP-N-acetylmuramoyl-L-alanyl-gamma-D-glutamyl-meso-2,6-diaminopimelate + D-Alanyl-D-alanine <=> ADP + Orthophosphate + UDP-N-acetylmuramoyl-L-alanyl-D-glutamyl-6-carboxy-L-lysyl-D-alanyl-D-alanine (R04617, EC 6.3.2.10). Catalysed by UDP-N-acetylmuramoyl-tripeptide--D-alanyl-D-alanine ligase: murF (BGLY_0564).
- L-Homoserine <=> L-Aspartate 4-semialdehyde. L-Homoserine + NAD+ <=> L-Aspartate 4-semialdehyde + NADH + H+ (R01773, EC 1.1.1.3). Catalysed by homoserine dehydrogenase: hom (BGLY_3795).
- L-Homoserine <=> L-Aspartate 4-semialdehyde. L-Homoserine + NADP+ <=> L-Aspartate 4-semialdehyde + NADPH + H+ (R01775, EC 1.1.1.3). Catalysed by homoserine dehydrogenase: hom.

Compounds on the reference map, across all species:
Acetyl-CoA; 2-Oxoglutarate; L-Lysine; L-Aspartate; L-Homoserine; 2-Oxoadipate; L-Aspartate 4-semialdehyde; N6-(L-1,3-Dicarboxypropyl)-L-lysine; LL-2,6-Diaminoheptanedioate; meso-2,6-Diaminoheptanedioate; L-2-Aminoadipate; (R)-2-Hydroxybutane-1,2,4-tricarboxylate; 4-Phospho-L-aspartate; L-2-Amino-6-oxoheptanedioate; 2,3,4,5-Tetrahydrodipicolinate; (Z)-But-1-ene-1,2,4-tricarboxylate; L-2-Aminoadipate 6-semialdehyde; N6-Acetyl-LL-2,6-diaminoheptanedioate; N-Succinyl-LL-2,6-diaminoheptanedioate; N-Succinyl-2-L-amino-6-oxoheptanedioate; UDP-N-acetylmuramoyl-L-alanyl-gamma-D-glutamyl-meso-2,6-diaminopimelate; UDP-N-acetylmuramoyl-L-alanyl-D-glutamyl-6-carboxy-L-lysyl-D-alanyl-D-alanine; alpha-Aminoadipoyl-S-acyl enzyme; N-Acetyl-L-2-amino-6-oxopimelate; L-2-Aminoadipate adenylate; Homoisocitrate; L-Pyrrolysine; LysW-gamma-L-alpha-aminoadipate; LysW-gamma-L-alpha-aminoadipyl 6-phosphate; LysW-gamma-L-alpha-aminoadipate 6-semialdehyde; LysW-gamma-L-lysine; (2S,4S)-4-Hydroxy-2,3,4,5-tetrahydrodipicolinate; (2R,3R)-3-Methylornithine; (2R,3R)-3-Methylornithinyl-N6-lysine; (2R,3R)-3-Methylglutamyl-5-semialdehyde-N6-lysine

Modules complete in this genome:
- Lysine biosynthesis, acetyl-DAP pathway, aspartate => lysine (M00525)

Related pathways:
- Glycolysis / Gluconeogenesis; Citrate cycle (TCA cycle); Alanine, aspartate and glutamate metabolism; Glycine, serine and threonine metabolism; Lysine degradation; Peptidoglycan biosynthesis; Pyruvate metabolism
